MapMan bin: Protein biosynthesis > organelle machinery > translation elongation > elongation factor (EF-P)
Species: Tripterygium wilfordii
Database: MapMan bin assignment (PLAZA 5.0)
Identifier: 17.7.4.4
Parent bin: Protein biosynthesis > organelle machinery > translation elongation

Genes assigned to this bin (2):
- TWI60G0114
- TWI53G1599
